# Protein biosynthesis > translation initiation > Pre-Initiation Complex (PIC) module > eIF3 mRNA-to-PIC binding complex > component eIF3i

Organism: Solanum lycopersicum
Source: MapMan bin assignment (PLAZA 5.0)

Genes assigned to this bin (1):
- LOC101262979 (eukaryotic translation initiation factor 3 subunit I)

Identifier: 17.4.1.3.9
Parent bin: Protein biosynthesis > translation initiation > Pre-Initiation Complex (PIC) module > eIF3 mRNA-to-PIC binding complex
